Organism: Natronobacterium gregoryi SP2. Proteins placed by automatic annotation (unreviewed entries).

Other members. Genes: Natgr_1000 (L0AEH8)

Pathway: dimethylallyl diphosphate biosynthesis (isoprenoid biosynthesis) in Natronobacterium gregoryi SP2.
